# Pyrimidine metabolism - Orbus wheelerorum
KEGG pathway owh00240
Organism: Orbus wheelerorum (Prokaryotes > Bacteria > other Gammaproteobacteria > Orbus)
Genes are placed on KEGG's reference pathway by orthology. The organism may not use every step.
Class: Metabolism > Nucleotide metabolism

Pyrimidine deoxyribonucleotide biosynthesis, UDP => dTTP (module M00938, complete in this genome)
1) UDP => dUDP. dUDP + Thioredoxin disulfide + H2O <=> Thioredoxin + UDP (R02018, EC 1.17.4.1). Catalysed by ribonucleoside-diphosphate reductase alpha chain: nrdA (RHO14_02515); ribonucleoside-diphosphate reductase beta chain: nrdB (RHO14_02510).
2) dUDP <=> dUTP. ATP + dUDP <=> ADP + dUTP (R02331, EC 2.7.4.6). Catalysed by nucleoside-diphosphate kinase: ndk (RHO14_03025).
3) dUTP => dUMP. dUTP + H2O <=> dUMP + Diphosphate (R02100, EC 3.6.1.23). Catalysed by dUTP diphosphatase: dut (RHO14_00165).
4) dUMP => dTMP. dUMP + 5,10-Methylenetetrahydrofolate <=> Dihydrofolate + dTMP (R02101, EC 2.1.1.45). Catalysed by thymidylate synthase: thyA (RHO14_11815).
5) dTMP => dTDP. ATP + dTMP <=> ADP + dTDP (R02094, EC 2.7.4.9). Catalysed by dTMP kinase: tmk (RHO14_04495).
6) dTDP <=> dTTP. ATP + dTDP <=> ADP + dTTP (R02093, EC 2.7.4.6). Catalysed by nucleoside-diphosphate kinase: ndk.

Pyrimidine ribonucleotide biosynthesis, UMP => UDP/UTP,CDP/CTP (module M00052, complete in this genome)
1) UMP <=> UDP. ATP + UMP <=> ADP + UDP (R00158, EC 2.7.4.22). Catalysed by uridylate kinase: pyrH (RHO14_00370).
2) UDP <=> UTP. ATP + UDP <=> ADP + UTP (R00156, EC 2.7.4.6). Catalysed by nucleoside-diphosphate kinase: ndk.
3) UTP => CTP. ATP + UTP + Ammonia <=> ADP + Orthophosphate + CTP (R00571, EC 6.3.4.2). Catalysed by CTP synthase: pyrG (RHO14_09835). Alternatively: ATP + UTP + L-Glutamine + H2O <=> ADP + Orthophosphate + CTP + L-Glutamate (R00573, EC 6.3.4.2). Catalysed by CTP synthase: pyrG.
4) CTP <=> CDP. ATP + CDP <=> ADP + CTP (R00570, EC 2.7.4.6). Catalysed by nucleoside-diphosphate kinase: ndk.

Deoxyribonucleotide biosynthesis, ADP/GDP/CDP/UDP => dATP/dGTP/dCTP/dUTP (module M00053, complete in this genome)
1) ADP => dADP. dADP + Thioredoxin disulfide + H2O <=> Thioredoxin + ADP (R02017, EC 1.17.4.1). Catalysed by ribonucleoside-diphosphate reductase alpha chain: nrdA; ribonucleoside-diphosphate reductase beta chain: nrdB.
2) dADP => dATP. ATP + dADP <=> ADP + dATP (R01137, EC 2.7.4.6). Catalysed by nucleoside-diphosphate kinase: ndk.
3) New starting compound: GDP => dGDP. dGDP + Thioredoxin disulfide + H2O <=> GDP + Thioredoxin (R02019, EC 1.17.4.1). Catalysed by ribonucleoside-diphosphate reductase alpha chain: nrdA; ribonucleoside-diphosphate reductase beta chain: nrdB.
4) dGDP => dGTP. ATP + dGDP <=> ADP + dGTP (R01857, EC 2.7.4.6). Catalysed by nucleoside-diphosphate kinase: ndk.
5) New starting compound: CDP => dCDP. dCDP + Thioredoxin disulfide + H2O <=> Thioredoxin + CDP (R02024, EC 1.17.4.1). Catalysed by ribonucleoside-diphosphate reductase alpha chain: nrdA; ribonucleoside-diphosphate reductase beta chain: nrdB.
6) dCDP <=> dCTP. ATP + dCDP <=> ADP + dCTP (R02326, EC 2.7.4.6). Catalysed by nucleoside-diphosphate kinase: ndk.
7) New starting compound: UDP => dUDP. Reaction R02018 (nrdA, nrdB), as in step 1 of module M00938.
8) dUDP <=> dUTP. Reaction R02331 (ndk), as in step 2 of module M00938.

De novo pyrimidine biosynthesis, glutamine (+ PRPP) => UMP (module M00051, partly present)
1) L-Glutamine => Carbamoyl phosphate. 2 ATP + L-Glutamine + HCO3- + H2O <=> 2 ADP + Orthophosphate + L-Glutamate + Carbamoyl phosphate (R00575, EC 6.3.5.5). Catalysed by carbamoyl-phosphate synthase large subunit: carB (RHO14_11335); carbamoyl-phosphate synthase small subunit: carA (RHO14_11330).
2) Carbamoyl phosphate => N-Carbamoyl-L-aspartate. Reaction R01397. No gene is listed for this step.
3) N-Carbamoyl-L-aspartate <=> (S)-Dihydroorotate. (S)-Dihydroorotate + H2O <=> N-Carbamoyl-L-aspartate (R01993, EC 3.5.2.3). Catalysed by dihydroorotase: pyrC (RHO14_10320).
4) (S)-Dihydroorotate <=> Orotate. (S)-Dihydroorotate + NAD+ <=> Orotate + H+ + NADH (R01869, EC 1.3.1.14). Catalysed by dihydroorotate dehydrogenase electron transfer subunit: RHO14_05540; dihydroorotate dehydrogenase (NAD+) catalytic subunit: RHO14_05535.
5) Orotate + 5-Phospho-alpha-D-ribose 1-diphosphate <=> Orotidine 5'-phosphate. Orotidine 5'-phosphate + Diphosphate <=> Orotate + 5-Phospho-alpha-D-ribose 1-diphosphate (R01870, EC 2.4.2.10). Catalysed by orotate phosphoribosyltransferase: pyrE (RHO14_08445).
6) Orotidine 5'-phosphate => UMP. Orotidine 5'-phosphate <=> UMP + CO2 (R00965, EC 4.1.1.23). Catalysed by orotidine-5'-phosphate decarboxylase: pyrF (RHO14_04485).

Further reactions
  3-Oxopropanoate => 3-Hydroxypropanoate. 3-Hydroxypropanoate + NADP+ <=> 3-Oxopropanoate + NADPH + H+ (R09289, EC 1.1.1.-). Catalysed by 3-hydroxy acid dehydrogenase / malonic semialdehyde reductase: RHO14_12215.
  Uracil => UMP. UMP + Diphosphate <=> Uracil + 5-Phospho-alpha-D-ribose 1-diphosphate (R00966, EC 2.4.2.9). Catalysed by uracil phosphoribosyltransferase: upp (RHO14_00630).
  UMP => Uridine. UMP + H2O <=> Uridine + Orthophosphate (R00963, EC 3.1.3.5). Catalysed by 5'/3'-nucleotidase: RHO14_01435; 5'-nucleotidase / UDP-sugar diphosphatase: ushA (RHO14_06045).
  UMP => Uracil. UMP + H2O <=> Uracil + D-Ribose 5-phosphate (R12955, EC 3.2.2.10). Catalysed by pyrimidine/purine-5'-nucleotide nucleosidase: ppnN (RHO14_00285).
  Uridine <=> Uracil. Uridine + Orthophosphate <=> Uracil + alpha-D-Ribose 1-phosphate (R01876, EC 2.4.2.2). Catalysed by pyrimidine-nucleoside phosphorylase: RHO14_06040; purine/pyrimidine-nucleoside phosphorylase: ppnP (RHO14_12260).
  dUMP => dUDP. ATP + dUMP <=> ADP + dUDP (R02098, EC 2.7.4.9). Catalysed by dTMP kinase: tmk.
  dUMP => Deoxyuridine. dUMP + H2O <=> Deoxyuridine + Orthophosphate (R02102, EC 3.1.3.5, 3.1.3.89). Catalysed by 5'/3'-nucleotidase: RHO14_01435; 5'-nucleotidase: RHO14_03220; 5'-deoxynucleotidase: yfbR (RHO14_03860); 5'-nucleotidase / UDP-sugar diphosphatase: ushA.
  Deoxyuridine <=> Uracil. Deoxyuridine + Orthophosphate <=> Uracil + 2-Deoxy-D-ribose 1-phosphate (R02484, EC 2.4.2.2). Catalysed by pyrimidine-nucleoside phosphorylase: RHO14_06040.
  dTMP => Thymidine. dTMP + H2O <=> Thymidine + Orthophosphate (R01569, EC 3.1.3.5, 3.1.3.89). Catalysed by 5'/3'-nucleotidase: RHO14_01435; 5'-nucleotidase: RHO14_03220; 5'-deoxynucleotidase: yfbR; 5'-nucleotidase / UDP-sugar diphosphatase: ushA.
  dTMP => Thymine. dTMP + H2O <=> Thymine + 2-Deoxy-D-ribose 1-phosphate (R12956, EC 3.2.2.10). Catalysed by pyrimidine/purine-5'-nucleotide nucleosidase: ppnN.
  Thymidine <=> Thymine + 2-Deoxy-D-ribose 1-phosphate. Thymidine + Orthophosphate <=> Thymine + 2-Deoxy-D-ribose 1-phosphate (R01570, EC 2.4.2.2). Catalysed by pyrimidine-nucleoside phosphorylase: RHO14_06040; purine/pyrimidine-nucleoside phosphorylase: ppnP.
  dTTP => dTMP. dTTP + H2O <=> dTMP + Diphosphate (R11323, EC 3.6.1.9). Catalysed by nucleoside triphosphate diphosphatase: mazG (RHO14_09795).
  UTP => UMP. UTP + H2O <=> UMP + Diphosphate (R00662, EC 3.6.1.9). Catalysed by nucleoside triphosphate diphosphatase: mazG.
  UTP => dUTP. UTP + Formate <=> dUTP + CO2 + H2O (R11635, EC 1.1.98.6). Catalysed by ribonucleoside-triphosphate reductase (formate): nrdD (RHO14_02950).
  CTP => CMP. CTP + H2O <=> CMP + Diphosphate (R00515, EC 3.6.1.9). Catalysed by nucleoside triphosphate diphosphatase: mazG.
  CMP => Cytosine. CMP + H2O <=> Cytosine + D-Ribose 5-phosphate (R00510, EC 3.2.2.10). Catalysed by pyrimidine/purine-5'-nucleotide nucleosidase: ppnN.
  Cytosine => Uracil. Cytosine + H2O <=> Uracil + Ammonia (R00974, EC 3.5.4.1). Catalysed by cytosine/creatinine deaminase: RHO14_12385.
  Cytosine <=> Cytidine. Cytidine + Orthophosphate <=> Cytosine + alpha-D-Ribose 1-phosphate (R02296, EC 2.4.2.2). Catalysed by pyrimidine-nucleoside phosphorylase: RHO14_06040; purine/pyrimidine-nucleoside phosphorylase: ppnP.
  CMP => Cytidine. CMP + H2O <=> Cytidine + Orthophosphate (R00511, EC 3.1.3.5). Catalysed by 5'/3'-nucleotidase: RHO14_01435; 5'-nucleotidase / UDP-sugar diphosphatase: ushA.
  CMP <=> CDP. ATP + CMP <=> ADP + CDP (R00512, EC 2.7.4.25). Catalysed by CMP/dCMP kinase: cmk (RHO14_04965).
  dCMP => Deoxycytidine. dCMP + H2O <=> Deoxycytidine + Orthophosphate (R01664, EC 3.1.3.5, 3.1.3.89). Catalysed by 5'/3'-nucleotidase: RHO14_01435; 5'-nucleotidase: RHO14_03220; 5'-deoxynucleotidase: yfbR; 5'-nucleotidase / UDP-sugar diphosphatase: ushA.
  dCMP <=> dCDP. ATP + dCMP <=> ADP + dCDP (R01665, EC 2.7.4.25). Catalysed by CMP/dCMP kinase: cmk.
  2'-Deoxy-5-hydroxymethylcytidine-5'-diphosphate => 2'-Deoxy-5-hydroxymethylcytidine-5'-triphosphate. 2'-Deoxy-5-hydroxymethylcytidine-5'-diphosphate + ATP <=> 2'-Deoxy-5-hydroxymethylcytidine-5'-triphosphate + ADP (R00139, EC 2.7.4.6). Catalysed by nucleoside-diphosphate kinase: ndk.
  Deoxycytidine => Deoxyuridine. Deoxycytidine + H2O <=> Deoxyuridine + Ammonia (R02485, EC 3.5.4.5). Catalysed by cytidine deaminase: RHO14_06035.
  dCTP => dUTP. dCTP + H2O <=> dUTP + Ammonia (R02325, EC 3.5.4.13). Catalysed by dCTP deaminase: dcd (RHO14_02785).
  Cytidine => Uridine. Cytidine + H2O <=> Uridine + Ammonia (R01878, EC 3.5.4.5). Catalysed by cytidine deaminase: RHO14_06035.
  CTP => dCTP. CTP + Formate <=> dCTP + CO2 + H2O (R11636, EC 1.1.98.6). Catalysed by ribonucleoside-triphosphate reductase (formate): nrdD.
  5-Methylcytosine => Thymine. 5-Methylcytosine + H2O <=> Thymine + Ammonia (R01411, EC 3.5.4.1). Catalysed by cytosine/creatinine deaminase: RHO14_12385.
  2',3'-Cyclic UMP => 3'-UMP. 2',3'-Cyclic UMP + H2O <=> 3'-UMP (R03538, EC 3.1.4.16). Catalysed by 2',3'-cyclic-nucleotide 2'-phosphodiesterase / 3'-nucleotidase: RHO14_06030.
  3'-UMP => Uridine. 3'-UMP + H2O <=> Uridine + Orthophosphate (R01877, EC 3.1.3.6). Catalysed by 2',3'-cyclic-nucleotide 2'-phosphodiesterase / 3'-nucleotidase: RHO14_06030; 5'/3'-nucleotidase: RHO14_01435.
  2',3'-Cyclic CMP => 3'-CMP. 2',3'-Cyclic CMP + H2O <=> 3'-CMP (R03929, EC 3.1.4.16). Catalysed by 2',3'-cyclic-nucleotide 2'-phosphodiesterase / 3'-nucleotidase: RHO14_06030.
  3'-CMP => Cytidine. 3'-CMP + H2O <=> Cytidine + Orthophosphate (R02370, EC 3.1.3.6). Catalysed by 2',3'-cyclic-nucleotide 2'-phosphodiesterase / 3'-nucleotidase: RHO14_06030; 5'/3'-nucleotidase: RHO14_01435.

Modules complete in this genome
  Pyrimidine ribonucleotide biosynthesis, UMP => UDP/UTP,CDP/CTP (M00052)
  Deoxyribonucleotide biosynthesis, ADP/GDP/CDP/UDP => dATP/dGTP/dCTP/dUTP (M00053)
  Pyrimidine deoxyribonucleotide biosynthesis, UDP => dTTP (M00938)
